Pathway: Carbon fixation in photosynthetic organisms - Thioalkalivibrio paradoxus
KEGG pathway tti00710
Organism: Thioalkalivibrio paradoxus (Prokaryotes > Bacteria > other Gammaproteobacteria > Thioalkalivibrio)
Derived from the reference map by orthology, which does not show that the pathway is active here.
Class: Metabolism > Energy metabolism

## CAM (Crassulacean acid metabolism), dark (module M00168, complete in this genome)
Step 1: Phosphoenolpyruvate + CO2 => Oxaloacetate. Orthophosphate + Oxaloacetate <=> H2O + Phosphoenolpyruvate + CO2 (R00345, EC 4.1.1.31). Catalysed by phosphoenolpyruvate carboxylase: THITH_13610.
Step 2: Oxaloacetate => (S)-Malate. (S)-Malate + NAD+ <=> Oxaloacetate + NADH + H+ (R00342, EC 1.1.1.37). Catalysed by malate dehydrogenase: THITH_16370.

## Reductive pentose phosphate cycle (Calvin cycle) (module M00165, partly present)
Step 1: CO2 + D-Ribulose 1,5-bisphosphate => 3-Phospho-D-glycerate. D-Ribulose 1,5-bisphosphate + CO2 + H2O <=> 2 3-Phospho-D-glycerate (R00024, EC 4.1.1.39). Catalysed by ribulose-bisphosphate carboxylase large chain: rbcL (THITH_12370); ribulose-bisphosphate carboxylase small chain: THITH_12365.
Step 2: 3-Phospho-D-glycerate => 3-Phospho-D-glyceroyl phosphate. ATP + 3-Phospho-D-glycerate <=> ADP + 3-Phospho-D-glyceroyl phosphate (R01512, EC 2.7.2.3). Catalysed by phosphoglycerate kinase: THITH_15940.
Step 3: 3-Phospho-D-glyceroyl phosphate => D-Glyceraldehyde 3-phosphate. D-Glyceraldehyde 3-phosphate + Orthophosphate + NAD+ <=> 3-Phospho-D-glyceroyl phosphate + NADH + H+ (R01061, EC 1.2.1.12). Catalysed by glyceraldehyde 3-phosphate dehydrogenase (phosphorylating): THITH_15945.
Step 4: D-Glyceraldehyde 3-phosphate <=> Glycerone phosphate (R01015, EC 5.3.1.1). Catalysed by triosephosphate isomerase (TIM): THITH_13005.
Step 5: D-Glyceraldehyde 3-phosphate + Glycerone phosphate => D-Fructose 1,6-bisphosphate. D-Fructose 1,6-bisphosphate <=> Glycerone phosphate + D-Glyceraldehyde 3-phosphate (R01068, EC 4.1.2.13). Catalysed by fructose-bisphosphate aldolase, class II: THITH_15930.
Step 6: D-Fructose 1,6-bisphosphate => D-Fructose 6-phosphate. D-Fructose 1,6-bisphosphate + H2O <=> D-Fructose 6-phosphate + Orthophosphate (R00762, EC 3.1.3.11). Catalysed by fructose-1,6-bisphosphatase I: THITH_09170, THITH_17320.
Step 7: D-Fructose 6-phosphate + D-Glyceraldehyde 3-phosphate <=> D-Erythrose 4-phosphate + D-Xylulose 5-phosphate (R01067, EC 2.2.1.1). Catalysed by transketolase: THITH_15950.
Step 8: D-Erythrose 4-phosphate + Glycerone phosphate => Sedoheptulose 1,7-bisphosphate. Sedoheptulose 1,7-bisphosphate <=> Glycerone phosphate + D-Erythrose 4-phosphate (R01829, EC 4.1.2.13). Catalysed by fructose-bisphosphate aldolase, class II: THITH_15930.
Step 9: From the product of step 7: D-Erythrose 4-phosphate + D-Fructose 6-phosphate => Sedoheptulose 7-phosphate + D-Glyceraldehyde 3-phosphate. Reaction R08575. No gene is listed for this step.
Step 10: From the product of step 8: Sedoheptulose 1,7-bisphosphate => Sedoheptulose 7-phosphate. Reaction R01845. No gene is listed for this step.
Step 11: Sedoheptulose 7-phosphate + D-Glyceraldehyde 3-phosphate <=> D-Ribose 5-phosphate + D-Xylulose 5-phosphate (R01641, EC 2.2.1.1). Catalysed by transketolase: THITH_15950.
Step 12: D-Ribose 5-phosphate <=> D-Ribulose 5-phosphate (R01056, EC 5.3.1.6). Catalysed by ribose 5-phosphate isomerase A: THITH_11520.
Step 13: From the product of step 11: D-Xylulose 5-phosphate => D-Ribulose 5-phosphate. D-Ribulose 5-phosphate <=> D-Xylulose 5-phosphate (R01529, EC 5.1.3.1). Catalysed by ribulose-phosphate 3-epimerase: THITH_15885.
Step 14: D-Ribulose 5-phosphate => D-Ribulose 1,5-bisphosphate. ATP + D-Ribulose 5-phosphate <=> ADP + D-Ribulose 1,5-bisphosphate (R01523, EC 2.7.1.19). Catalysed by phosphoribulokinase: THITH_01205.

## Further reactions
- (S)-Malate <=> Pyruvate + CO2. (S)-Malate + NADP+ <=> Pyruvate + CO2 + NADPH + H+ (R00216, EC 1.1.1.40). Catalysed by malate dehydrogenase (oxaloacetate-decarboxylating)(NADP+): THITH_03495, THITH_16365.

## Modules complete in this genome
- CAM (Crassulacean acid metabolism), dark (M00168)
